Glyoxylate and dicarboxylate metabolism in Loktanella fryxellensis DSM 16213
Subsystem of EMBL GEMs Loktanella fryxellensis DSM 16213, a genome-scale metabolic model of Loktanella fryxellensis DSM 16213. It holds 4 reactions and 6 genes.
The model file names no subsystems; reactions are grouped by the subsystem or pathway that their identifiers have in BiGG, VMH, KEGG or MetaCyc, so a group may be only a fragment of its pathway.

- Glycolate + O2 → Glyoxylate + Hydrogen peroxide in the cytosol. Glycolate oxidase (EC 1.1.3.15), encoded by WP_089900988.1 and WP_089900991.1 and WP_089900994.1.
- Glyoxylate + H2O + NAD+ → 2 H+ + NADH + Oxalate in the cytosol. Glyoxylate oxidase, encoded by WP_089901032.1.
- Glyoxylate + L-Serine ⇌ Glycine + Hydroxypyruvate in the cytosol. Serine-glyoxilate aminotransferase (EC 2.6.1.45), encoded by WP_089904146.1.
- Glycine + H2O + O2 → Glyoxylate + Hydrogen peroxide + Ammonium in the cytosol. Glycine oxidase (EC 1.4.3.19, 1.4.3.3), encoded by WP_089899479.1.

Genes: WP_089901032.1, WP_089900988.1, WP_089900991.1, WP_089900994.1, WP_089899479.1, WP_089904146.1